FMN biosynthesis in Ophiocordyceps polyrhachis-furcata BCC 54312

Class: Cofactor biosynthesis. Proteins placed by automatic annotation (unreviewed entries).

Sub-pathway: FMN from riboflavin (ATP route)
Step 1 of 1: riboflavin kinase (EC 2.7.1.26). Genes: L249_2732 (A0A367LNE3)
  riboflavin + ATP = FMN + ADP + H(+) [RHEA:14357]
